Organism: Oryzomonas japonica. Proteins placed by automatic annotation (unreviewed entries).

Member: lipid IVA 3-deoxy-D-manno-octulosonic acid transferase (EC 2.4.99.12). Genes: F6V25_10975 (A0A7J4ZQ88)
  lipid IVA (E. coli) + CMP-3-deoxy-beta-D-manno-octulosonate = alpha-Kdo-(2->6)-lipid IVA (E. coli) + CMP + H(+) [RHEA:28066]

Pathway: LPS core biosynthesis (bacterial outer membrane biogenesis) in Oryzomonas japonica.
